One subsystem of 753.27 (emmamglass/Bacterial_Pathogens_GENRE_Database), a genome-scale metabolic model of Pasteurella canis: 8 reactions and 9 genes.
The model file names no subsystems; reactions are grouped by the subsystem or pathway that their identifiers have in BiGG, VMH, KEGG or MetaCyc, so a group may be only a fragment of its pathway.
Gene identifiers with a prefix, such as wma:WM2015_1462, appear to be sequence matches in KEGG and can belong to other species.

1. 2-Aminomuconate Aminohydrolase, EC 3.5.99.5
   o-Aminomuconate + H2O -> 4-Oxalocrotonate + NH3  (cytosol)
   Genes: wma:WM2015_1462 or sufl:FIL70_14010 or prn:BW723_00745

2. Arylformamidase, EC 3.5.1.9
   N-Formylkynurenine + H2O <-> Formate + L-Kynurenine + H+  (cytosol)
   Genes: pul:NT08PM_1655 or pmv:PMCN06_2218

3. Aryl-formylamine amidohydrolase, EC 3.5.1.9
   5-Hydroxy-N-formylkynurenine + H2O <-> 5-Hydroxykynurenine + Formate + H+  (cytosol)
   Genes: pul:NT08PM_1655 or pmv:PMCN06_2218

4. N-Formylanthranilate amidohydrolase, EC 3.5.1.9
   Formylanthranilate + H2O <-> Anthranilate + Formate + H+  (cytosol)
   Genes: pul:NT08PM_1655 or pmv:PMCN06_2218

5. Hydorogen-peroxide:hydrogen-peroxide oxidoreductase, EC 1.11.1.21, 1.11.1.6
   2 3-Hydroxyanthranilate + 4 O2 -> 2 O2- + Cinnavalininate + 2 H2O2 + 2 H+  (cytosol)
   Genes: pmv:PMCN06_1278

6. Indole Acetamide Hydrolase, EC 3.5.1.4
   Indole-3-acetamide + H2O -> Indoleacetate + NH3  (cytosol)
   Genes: lagg:B0E33_10030

7. L-Tryptophan Indole-Lyase (Deaminating; Pyruvate-Forming), EC 4.1.99.1
   L-Tryptophan + H2O <-> indol + NH3 + Pyruvate  (cytosol)
   Genes: pmu:PM1420

8. 2-Oxoadipate Dehydrogenase Complex, EC 1.2.4.2, 1.8.1.4, 2.3.1.61
   NAD + CoA + 2-Oxoadipate <-> NADH + CO2 + Glutaryl-CoA  (cytosol)
   Genes: pdag:4362423_00900

Genes: wma:WM2015_1462, sufl:FIL70_14010, prn:BW723_00745, pul:NT08PM_1655, pmv:PMCN06_2218, pmv:PMCN06_1278, lagg:B0E33_10030, pmu:PM1420, pdag:4362423_00900

Subsystem: Tryptophan metabolism